A KEGG organism pathway
Organism: Acinetobacter pseudolwoffii XMC5X702 (Prokaryotes > Bacteria > other Gammaproteobacteria > Moraxellales)
Genes are placed on KEGG's reference pathway by orthology. The organism may not use every step.
Only part of this genome's gene assignments is listed here.

Reactions
Pyruvate => (S)-2-Acetolactate. (S)-2-Acetolactate + CO2 <=> 2 Pyruvate (R00226, EC 2.2.1.6). Catalysed by acetolactate synthase I/III small subunit: ilvN (LDO52_12015).

This pathway is Butanoate metabolism - Acinetobacter pseudolwoffii XMC5X702.
KEGG pathway apse00650
Class: Metabolism > Carbohydrate metabolism
